Protoheme biosynthesis in Caulobacter endophyticus

Class: Porphyrin-containing compound metabolism. Proteins placed by automatic annotation (unreviewed entries).

Sub-pathway: protoheme from protoporphyrin-IX
Step 1 of 1: protoporphyrin ferrochelatase (EC 4.98.1.1); coproporphyrin ferrochelatase (EC 4.99.1.9). Genes: hemH (DDF67_23395, A0A2T9JFH5)
  heme b + 2 H(+) = protoporphyrin IX + Fe(2+) [RHEA:22584]
  Fe-coproporphyrin III + 2 H(+) = coproporphyrin III + Fe(2+) [RHEA:49572]
